Organism: Streptomyces paludis. Proteins placed by automatic annotation (unreviewed entries).

Sub-pathway: IMP from 5-formamido-1-(5-phospho-D-ribosyl)imidazole-4-carboxamide
Step 1 of 1: IMP cyclohydrolase (EC 3.5.4.10); phosphoribosylaminoimidazolecarboxamide formyltransferase (EC 2.1.2.3). Genes: purH (DVK44_21520, A0A345HSX8)
  IMP + H2O = 5-formamido-1-(5-phospho-D-ribosyl)imidazole-4-carboxamide [RHEA:18445]
  (6R)-10-formyltetrahydrofolate + 5-amino-1-(5-phospho-beta-D-ribosyl)imidazole-4-carboxamide = 5-formamido-1-(5-phospho-D-ribosyl)imidazole-4-carboxamide + (6S)-5,6,7,8-tetrahydrofolate [RHEA:22192]

Sub-pathway: N(1)-(5-phospho-D-ribosyl)glycinamide from 5-phospho-alpha-D-ribose 1-diphosphate
Step 1 of 2: amidophosphoribosyltransferase (EC 2.4.2.14). Genes: purF (DVK44_14750, A0A345HPY1)
  5-phospho-beta-D-ribosylamine + L-glutamate + diphosphate = 5-phospho-alpha-D-ribose 1-diphosphate + L-glutamine + H2O [RHEA:14905]
Step 2 of 2: phosphoribosylamine--glycine ligase (EC 6.3.4.13). Genes: purD (DVK44_17125, A0A345HQZ1)
  5-phospho-beta-D-ribosylamine + glycine + ATP = N(1)-(5-phospho-beta-D-ribosyl)glycinamide + ADP + phosphate + H(+) [RHEA:17453]

Sub-pathway: N(2)-formyl-N(1)-(5-phospho-D-ribosyl)glycinamide from N(1)-(5-phospho-D-ribosyl)glycinamide (10-formyl THF route)
Step 1 of 1: phosphoribosylglycinamide formyltransferase 1 (EC 2.1.2.2). Genes: purN (DVK44_21515, A0A345HSX7)
  N(1)-(5-phospho-beta-D-ribosyl)glycinamide + (6R)-10-formyltetrahydrofolate = N(2)-formyl-N(1)-(5-phospho-beta-D-ribosyl)glycinamide + (6S)-5,6,7,8-tetrahydrofolate + H(+) [RHEA:15053]

Sub-pathway: 5-amino-1-(5-phospho-D-ribosyl)imidazole from N(2)-formyl-N(1)-(5-phospho-D-ribosyl)glycinamide
Step 1 of 2: phosphoribosylformylglycinamidine synthase (EC 6.3.5.3). Genes: purS (DVK44_17185, A0A345HQZ8), purL (DVK44_17195, A0A345HR00)
  N(2)-formyl-N(1)-(5-phospho-beta-D-ribosyl)glycinamide + L-glutamine + ATP + H2O = 2-formamido-N(1)-(5-O-phospho-beta-D-ribosyl)acetamidine + L-glutamate + ADP + phosphate + H(+) [RHEA:17129]
Step 1 of 2: phosphoribosylformylglycinamidine synthase (EC 6.3.5.3); glutaminase (EC 3.5.1.2). Genes: purQ (DVK44_17190, A0A345HQZ9)
  N(2)-formyl-N(1)-(5-phospho-beta-D-ribosyl)glycinamide + L-glutamine + ATP + H2O = 2-formamido-N(1)-(5-O-phospho-beta-D-ribosyl)acetamidine + L-glutamate + ADP + phosphate + H(+) [RHEA:17129]
  L-glutamine + H2O = L-glutamate + NH4(+) [RHEA:15889]
Step 2 of 2: phosphoribosylformylglycinamidine cyclo-ligase (EC 6.3.3.1). Genes: purM (DVK44_14745, A0A345HPY0)
  2-formamido-N(1)-(5-O-phospho-beta-D-ribosyl)acetamidine + ATP = 5-amino-1-(5-phospho-beta-D-ribosyl)imidazole + ADP + phosphate + H(+) [RHEA:23032]

Sub-pathway: 5-amino-1-(5-phospho-D-ribosyl)imidazole-4-carboxylate from 5-amino-1-(5-phospho-D-ribosyl)imidazole (N5-CAIR route)
Step 1 of 2: 5-(carboxyamino)imidazole ribonucleotide synthase (EC 6.3.4.18). Genes: purK (DVK44_11315, A0A345HNC5)
  5-amino-1-(5-phospho-beta-D-ribosyl)imidazole + hydrogencarbonate + ATP = 5-carboxyamino-1-(5-phospho-D-ribosyl)imidazole + ADP + phosphate + 2 H(+) [RHEA:19317]
Step 2 of 2: 5-(carboxyamino)imidazole ribonucleotide mutase (EC 5.4.99.18). Genes: purE (DVK44_11310, A0A345I0P7)
  5-carboxyamino-1-(5-phospho-D-ribosyl)imidazole + H(+) = 5-amino-1-(5-phospho-D-ribosyl)imidazole-4-carboxylate [RHEA:13193]

Sub-pathway: 5-amino-1-(5-phospho-D-ribosyl)imidazole-4-carboxamide from 5-amino-1-(5-phospho-D-ribosyl)imidazole-4-carboxylate
Step 1 of 2: phosphoribosylaminoimidazolesuccinocarboxamide synthase (EC 6.3.2.6). Genes: purC (DVK44_17140, A0A345HQZ3), DVK44_27695 (A0A345I1X0)
  5-amino-1-(5-phospho-D-ribosyl)imidazole-4-carboxylate + L-aspartate + ATP = (2S)-2-[5-amino-1-(5-phospho-beta-D-ribosyl)imidazole-4-carboxamido]succinate + ADP + phosphate + 2 H(+) [RHEA:22628]
Step 2 of 2: adenylosuccinate lyase (EC 4.3.2.2). Genes: DVK44_02155 (A0A345HJ02)
  N(6)-(1,2-dicarboxyethyl)-AMP = fumarate + AMP [RHEA:16853]
  (2S)-2-[5-amino-1-(5-phospho-beta-D-ribosyl)imidazole-4-carboxamido]succinate = 5-amino-1-(5-phospho-beta-D-ribosyl)imidazole-4-carboxamide + fumarate [RHEA:23920]

Sub-pathway: formate from 10-formyl-5,6,7,8-tetrahydrofolate
Step 1 of 1: formyltetrahydrofolate deformylase (EC 3.5.1.10). Genes: purU (DVK44_19875, A0A345HS58)
  (6R)-10-formyltetrahydrofolate + H2O = (6S)-5,6,7,8-tetrahydrofolate + formate + H(+) [RHEA:19833]

Pathway: IMP biosynthesis via de novo pathway (purine metabolism) in Streptomyces paludis.
